MapMan bin: Solute transport > carrier-mediated transport > CPA superfamily
Species: Vaccinium macrocarpon
Database: MapMan bin assignment (PLAZA 5.0)
Identifier: 24.2.8
Parent bin: Solute transport > carrier-mediated transport
Child terms with annotated genes: Solute transport > carrier-mediated transport > CPA superfamily > CPA-1 family (8); Solute transport > carrier-mediated transport > CPA superfamily > CPA-2 family (25)

Solute transport > carrier-mediated transport > CPA superfamily > CPA-1 family (8):
- vmacro08210
- vmacro05033
- vmacro11573
- vmacro03581
- vmacro02506
- vmacro15265
- vmacro08207
- vmacro05066

Solute transport > carrier-mediated transport > CPA superfamily > CPA-2 family (25):
- vmacro00231
- vmacro01904
- vmacro02912
- vmacro02913
- vmacro02921
- vmacro03965
- vmacro05976
- vmacro06281
- vmacro06912
- vmacro09883
- vmacro11421
- vmacro13307
- vmacro13309
- vmacro13682
- vmacro13997
- vmacro13998
- vmacro15230
- vmacro15231
- vmacro15232
- vmacro16515
- vmacro18677
- vmacro20130
- vmacro20329
- vmacro20505
- vmacro20955
